MapMan bin: Cytoskeleton organisation > plastid movement > actin filament reorganisation factor (JAC1)
Species: Lactuca sativa
Database: MapMan bin assignment (PLAZA 5.0)
Identifier: 20.5.6
Parent bin: Cytoskeleton organisation > plastid movement

Genes assigned to this bin (1):
- Lsat_1_v5_gn_4_121781
